GMP biosynthesis in Thamnocephalis sphaerospora

Class: Purine metabolism. Proteins placed by automatic annotation (unreviewed entries).

Sub-pathway: GMP from XMP (L-Gln route)
Step 1 of 1: GMP synthase (glutamine-hydrolyzing) (EC 6.3.5.2). Genes: THASP1DRAFT_28679 (A0A4V1IX19)
  XMP + L-glutamine + ATP + H2O = GMP + L-glutamate + AMP + diphosphate + 2 H(+) [RHEA:11680]
